ecModel (Yeast-Species-GEMs, ec_Komagataella_pastoris_GEM): genome-scale metabolic model of Komagataella pastoris (genes given as their S. cerevisiae orthologs)
ecModel of _Komagataella_pastoris_GEM

The model has 6821 reactions, 3586 metabolites and 823 genes. Metabolites by compartment: cytoplasm 1631, mitochondrion 321, extracellular 262, endoplasmic reticulum membrane 261, lipid particle 201, mitochondrial membrane 145, endoplasmic reticulum 142, cell envelope 129, peroxisome 124, nucleus 86, vacuolar membrane 86, Golgi membrane 79, Golgi 62, vacuole 57.

Subsystems (reactions, genes):
- Reactions with no subsystem: 3751, 794
- Biosynthesis of secondary metabolites: 870, 230
- Glycerophospholipid metabolism: 867, 32
- Glycerolipid metabolism: 495, 17
- Exchange and demand reactions: 486, 0
- Biosynthesis of antibiotics: 391, 167
- Phosphatidylinositol signaling system: 238, 16
- Biosynthesis of amino acids: 214, 95
- Inositol phosphate metabolism: 210, 17
- Steroid biosynthesis: 202, 21
- Carbon metabolism: 145, 70
- Fatty acid metabolism: 143, 20
- Fatty acid degradation: 125, 9
- Purine metabolism: 122, 47
- Peroxisome: 115, 14
- Gluconeogenesis: 104, 34
- Glycolysis: 104, 34
- 2-Oxocarboxylic acid metabolism: 98, 29
- Biosynthesis of unsaturated fatty acids: 91, 11
- Terpenoid backbone biosynthesis: 84, 14
- Pyrimidine metabolism: 83, 24
- Sphingolipid metabolism: 76, 8
- Cysteine and methionine metabolism: 72, 28
- Tyrosine metabolism: 67, 15
- Fatty acid biosynthesis: 58, 9
- Fatty acid elongation: 53, 8
- Phenylalanine, tyrosine and tryptophan biosynthesis: 53, 20
- Autophagy - yeast: 52, 10
- Glycine, serine and threonine metabolism: 52, 29
- Pyruvate metabolism: 51, 30
- Valine, leucine and isoleucine degradation: 50, 13
- MAPK signaling pathway - yeast: 48, 8
- Phenylalanine metabolism: 44, 15
- Alanine, aspartate and glutamate metabolism: 43, 22
- Fructose and mannose metabolism: 42, 19
- Arginine and proline metabolism: 41, 16
- Arginine biosynthesis: 40, 16
- Pentose phosphate pathway: 40, 18
- Glutathione metabolism: 40, 16
- Aminoacyl-tRNA biosynthesis: 39, 35
- Amino sugar and nucleotide sugar metabolism: 37, 17
- Starch and sucrose metabolism: 35, 22
- Pantothenate and CoA biosynthesis: 34, 15
- Nicotinate and nicotinamide metabolism: 33, 15
- Tryptophan metabolism: 32, 11
- Glyoxylate and dicarboxylate metabolism: 32, 18
- Valine, leucine and isoleucine biosynthesis: 32, 9
- Lysine biosynthesis: 31, 14
- Citrate cycle (TCA cycle): 31, 22
- One carbon pool by folate: 29, 13
- Histidine metabolism: 26, 11
- Pentose and glucuronate interconversions: 25, 10
- Propanoate metabolism: 25, 18
- Metabolic pathways: 24, 16
- Endocytosis: 24, 2
- beta-Alanine metabolism: 23, 10
- Galactose metabolism: 21, 9
- Microbial metabolism in diverse environments: 20, 9
- Butanoate metabolism: 19, 9
- Ubiquinone and other terpenoid-quinone biosynthesis: 19, 11
- Lysine degradation: 18, 9
- Sulfur metabolism: 18, 15
- Phosphonate and phosphinate metabolism: 18, 3
- Selenocompound metabolism: 17, 9
- Thiamine metabolism: 16, 8
- Phagosome: 16, 3
- Mitophagy - yeast: 16, 1
- AGE-RAGE signaling pathway in diabetic complications: 16, 1
- Glycosylphosphatidylinositol (GPI)-anchor biosynthesis: 14, 6
- Porphyrin and chlorophyll metabolism: 13, 12
- Oxidative phosphorylation: 11, 10
- ABC transporters: 10, 2
- Riboflavin metabolism: 10, 8
- Biotin metabolism: 10, 6
- Other types of O-glycan biosynthesis: 10, 7
- Folate biosynthesis: 9, 5
- Vitamin B6 metabolism: 9, 4
- Autophagy - other: 8, 2
- C5-Branched dibasic acid metabolism: 7, 3
- Longevity regulating pathway - multiple species: 7, 6
- Synthesis and degradation of ketone bodies: 6, 2
- Various types of N-glycan biosynthesis: 6, 5
- Meiosis - yeast: 5, 4
- Mannose type O-glycan biosynthesis: 5, 3
- Taurine and hypotaurine metabolism: 4, 4
- Atrazine degradation: 4, 1
- RNA degradation: 4, 2
- Nitrogen metabolism: 4, 4
- "Phenylalanine, tyrosine and tryptophan biosynthesis: 3, 1
- Biosynthesis of secondary metabolites": 3, 1
- Metabolic pathways": 3, 3
- Monobactam biosynthesis: 3, 3
- N-Glycan biosynthesis: 3, 3
- Sesquiterpenoid and triterpenoid biosynthesis: 3, 2
- Benzoxazinoid biosynthesis: 2, 1
- "Glycine, serine and threonine metabolism: 2, 3
- Degradation of aromatic compounds: 2, 2
- Chlorocyclohexane and chlorobenzene degradation: 2, 0
- "Valine, leucine and isoleucine degradation": 2, 1
- Carbapenem biosynthesis: 2, 2
- "Valine, leucine and isoleucine degradation: 2, 1
- Styrene degradation: 1, 1
- Isoquinoline alkaloid biosynthesis: 1, 2
- Ascorbate and aldarate metabolism: 1, 1
- Dioxin degradation: 1, 2
- Polycyclic aromatic hydrocarbon degradation: 1, 2
- Naphthalene degradation: 1, 2
- "Alanine, aspartate and glutamate metabolism": 1, 1
- Methane metabolism: 1, 1
- Insect hormone biosynthesis: 1, 0
- Biosynthesis of amino acids": 1, 1
- Benzoate degradation: 1, 0
- Cell cycle - yeast: 1, 1
- Sulfur relay system: 1, 2

Biomass reaction biomass pseudoreaction: 55.3 ATP + 55.3 H2O + lipid + protein + carbohydrate + RNA + DNA + cofactor + ion => 55.3 ADP + biomass + 55.3 H+ + 55.3 phosphate